Galactose metabolism in Streptomyces natalensis ATCC 27448

Class: Carbohydrate metabolism. Proteins placed by automatic annotation (unreviewed entries).

Member: galactokinase (EC 2.7.1.6). Genes: galK (SNA_04465, A0A0D7CUB7)
  alpha-D-galactose + ATP = alpha-D-galactose 1-phosphate + ADP + H(+) [RHEA:13553]
Member: UDP-glucose--hexose-1-phosphate uridylyltransferase (EC 2.7.7.12). Genes: SNA_04475 (A0A0D7CRW2)
  alpha-D-galactose 1-phosphate + UDP-alpha-D-glucose = alpha-D-glucose 1-phosphate + UDP-alpha-D-galactose [RHEA:13989]
Member: UDP-glucose 4-epimerase (EC 5.1.3.2). Genes: SNA_04470 (A0A0D7CRY0), SNA_05210 (A0A0D7CTF9)
  UDP-alpha-D-glucose = UDP-alpha-D-galactose [RHEA:22168]
